# Amino sugar and nucleotide sugar metabolism - Cronobacter dublinensis
KEGG pathway cdm00520
Organism: Cronobacter dublinensis (Prokaryotes > Bacteria > Enterobacteria > Cronobacter)
Genes are placed on KEGG's reference pathway by orthology. The organism may not use every step.
Class: Metabolism > Glycan biosynthesis and metabolism

UDP-MurNAc biosynthesis, Fru-6P => UDP-MurNAc (module M00995, complete in this genome):
Step 1: D-Fructose 6-phosphate => D-Glucosamine 6-phosphate. L-Glutamine + D-Fructose 6-phosphate <=> L-Glutamate + D-Glucosamine 6-phosphate (R00768, EC 2.6.1.16). Catalysed by glutamine---fructose-6-phosphate transaminase (isomerizing): AFK67_00070.
Step 2: D-Glucosamine 6-phosphate <=> alpha-D-Glucosamine 1-phosphate. alpha-D-Glucosamine 1-phosphate <=> D-Glucosamine 6-phosphate (R02060, EC 5.4.2.10). Catalysed by phosphoglucosamine mutase: glmM (AFK67_02245).
Step 3: alpha-D-Glucosamine 1-phosphate => N-Acetyl-alpha-D-glucosamine 1-phosphate. Acetyl-CoA + alpha-D-Glucosamine 1-phosphate <=> CoA + N-Acetyl-alpha-D-glucosamine 1-phosphate (R05332, EC 2.3.1.157). Catalysed by bifunctional UDP-N-acetylglucosamine pyrophosphorylase / glucosamine-1-phosphate N-acetyltransferase: glmU (AFK67_00065).
Step 4: N-Acetyl-alpha-D-glucosamine 1-phosphate => UDP-N-acetyl-alpha-D-glucosamine. UTP + N-Acetyl-alpha-D-glucosamine 1-phosphate <=> Diphosphate + UDP-N-acetyl-alpha-D-glucosamine (R00416, EC 2.7.7.23). Catalysed by bifunctional UDP-N-acetylglucosamine pyrophosphorylase / glucosamine-1-phosphate N-acetyltransferase: glmU.
Step 5: UDP-N-acetyl-alpha-D-glucosamine => UDP-N-acetyl-3-(1-carboxyvinyl)-D-glucosamine. Phosphoenolpyruvate + UDP-N-acetyl-alpha-D-glucosamine <=> UDP-N-acetyl-3-(1-carboxyvinyl)-D-glucosamine + Orthophosphate (R00660, EC 2.5.1.7). Catalysed by UDP-N-acetylglucosamine 1-carboxyvinyltransferase: AFK67_02170.
Step 6: UDP-N-acetyl-3-(1-carboxyvinyl)-D-glucosamine => UDP-N-acetylmuramate. UDP-N-acetylmuramate + NAD+ <=> UDP-N-acetyl-3-(1-carboxyvinyl)-D-glucosamine + NADH + H+ (R03191, EC 1.3.1.98). Catalysed by UDP-N-acetylmuramate dehydrogenase: murB (AFK67_01580). Alternatively: UDP-N-acetylmuramate + NADP+ <=> UDP-N-acetyl-3-(1-carboxyvinyl)-D-glucosamine + NADPH + H+ (R03192, EC 1.3.1.98). Catalysed by UDP-N-acetylmuramate dehydrogenase: murB.

UDP-Glc biosynthesis, Glc => UDP-Glc (module M00549, complete in this genome):
Step 1: alpha-D-Glucose => alpha-D-Glucose 6-phosphate. ATP + alpha-D-Glucose <=> ADP + alpha-D-Glucose 6-phosphate (R01786, EC 2.7.1.2). Catalysed by glucokinase: glk (AFK67_14620).
Step 2: alpha-D-Glucose 6-phosphate <=> D-Glucose 1-phosphate. D-Glucose 1-phosphate <=> alpha-D-Glucose 6-phosphate (R00959, EC 5.4.2.2). Catalysed by phosphoglucomutase: AFK67_06210.
Step 3: D-Glucose 1-phosphate <=> UDP-glucose. UTP + D-Glucose 1-phosphate <=> Diphosphate + UDP-glucose (R00289, EC 2.7.7.9). Catalysed by UTP--glucose-1-phosphate uridylyltransferase: AFK67_13185, AFK67_11070.

GDP-Man biosynthesis, Fru-6P => GDP-Man (module M01000, complete in this genome):
Step 1: D-Fructose 6-phosphate <=> D-Mannose 6-phosphate. D-Mannose 6-phosphate <=> D-Fructose 6-phosphate (R00772, EC 5.3.1.8). Catalysed by mannose-6-phosphate isomerase: AFK67_10530, AFK67_09310.
Step 2: D-Mannose 6-phosphate <=> D-Mannose 1-phosphate (R01818, EC 5.4.2.8). Catalysed by phosphomannomutase: AFK67_13220.
Step 3: D-Mannose 1-phosphate <=> GDP-mannose. GTP + D-Mannose 1-phosphate <=> Diphosphate + GDP-mannose (R00885, EC 2.7.7.13). Catalysed by mannose-1-phosphate guanylyltransferase: cpsB (AFK67_13225).

UDP-Gal biosynthesis, Gal => UDP-Gal (module M00554, complete in this genome):
Step 1: alpha-D-Galactose => alpha-D-Galactose 1-phosphate. ATP + alpha-D-Galactose <=> ADP + alpha-D-Galactose 1-phosphate (R01092, EC 2.7.1.6). Catalysed by galactokinase: AFK67_06465.
Step 2: alpha-D-Galactose 1-phosphate <=> UDP-alpha-D-galactose. UDP-glucose + alpha-D-Galactose 1-phosphate <=> D-Glucose 1-phosphate + UDP-alpha-D-galactose (R00955, EC 2.7.7.12). Catalysed by UDPglucose--hexose-1-phosphate uridylyltransferase: AFK67_06470.

UDP-GlcA/GalA biosynthesis, UDP-Glc => UDP-GlcA => UDP-GalA (module M00999, complete in this genome):
Step 1: UDP-glucose => UDP-glucuronate. UDP-glucose + H2O + 2 NAD+ <=> UDP-glucuronate + 2 NADH + 2 H+ (R00286, EC 1.1.1.22). Catalysed by UDPglucose 6-dehydrogenase: AFK67_11065.
Step 2: UDP-glucuronate <=> UDP-D-galacturonate (R01385, EC 5.1.3.6). Catalysed by UDP-glucuronate 4-epimerase: AFK67_11060.

Further reactions:
  1,6-Anhydro-N-acetyl-beta-muramate => N-Acetylmuramic acid 6-phosphate. ATP + 1,6-Anhydro-N-acetyl-beta-muramate + H2O <=> ADP + N-Acetylmuramic acid 6-phosphate (R12755, EC 2.7.1.170). Catalysed by anhydro-N-acetylmuramic acid kinase: anmK (AFK67_09195).
  N-Acetyl-D-glucosamine => N-Acetyl-D-glucosamine 6-phosphate. ATP + N-Acetyl-D-glucosamine <=> ADP + N-Acetyl-D-glucosamine 6-phosphate (R01201, EC 2.7.1.59). Catalysed by N-acetylglucosamine kinase: AFK67_08090.
  UDP-glucose <=> UDP-alpha-D-galactose (R00291, EC 5.1.3.2). Catalysed by UDP-glucose 4-epimerase: AFK67_06475.
  D-Glucosamine 6-phosphate => D-Fructose 6-phosphate. D-Glucosamine 6-phosphate + H2O <=> D-Fructose 6-phosphate + Ammonia (R00765, EC 3.5.99.6). Catalysed by glucosamine-6-phosphate deaminase: nagB (AFK67_06150).
  UDP-N-acetyl-alpha-D-glucosamine <=> UDP-N-acetyl-D-mannosamine (R00420, EC 5.1.3.14). Catalysed by UDP-N-acetylglucosamine 2-epimerase (non-hydrolysing): AFK67_01250.
  N-Acetyl-D-mannosamine 6-phosphate <=> N-Acetyl-D-glucosamine 6-phosphate. N-Acetyl-D-glucosamine 6-phosphate <=> N-Acetyl-D-mannosamine 6-phosphate (R02087, EC 5.1.3.9). Catalysed by N-acylglucosamine-6-phosphate 2-epimerase: AFK67_16490.
  N-Acetyl-D-glucosamine 6-phosphate => D-Glucosamine 6-phosphate. N-Acetyl-D-glucosamine 6-phosphate + H2O <=> D-Glucosamine 6-phosphate + Acetate (R02059, EC 3.5.1.25). Catalysed by N-acetylglucosamine-6-phosphate deacetylase: nagA (AFK67_06145).
  N-Acetyl-D-glucosamine => N-Acetyl-D-glucosamine 6-phosphate. Protein N(pi)-phospho-L-histidine + N-Acetyl-D-glucosamine <=> Protein histidine + N-Acetyl-D-glucosamine 6-phosphate (R05199, EC 2.7.1.193). Catalysed by sugar PTS system EIIA component: AFK67_14740; N-acetylglucosamine PTS system EIICBA or EIICB component: AFK67_06155.
  Chitobiose => N-Acetyl-D-glucosamine. Chitobiose + H2O <=> 2 N-Acetyl-D-glucosamine (R00022, EC 3.2.1.52). Catalysed by beta-N-acetylhexosaminidase: AFK67_08035; hexosaminidase: AFK67_06175.
  N-Acetylmuramic acid 6-phosphate <=> N-Acetyl-D-glucosamine 6-phosphate. (R)-Lactate + N-Acetyl-D-glucosamine 6-phosphate <=> N-Acetylmuramic acid 6-phosphate + H2O (R08555, EC 4.2.1.126). Catalysed by N-acetylmuramic acid 6-phosphate etherase: murQ (AFK67_15330).
  N-Acetylmuramate => N-Acetylmuramic acid 6-phosphate. N-Acetylmuramate + Protein N(pi)-phospho-L-histidine <=> N-Acetylmuramic acid 6-phosphate + Protein histidine (R08559, EC 2.7.1.192). Catalysed by sugar PTS system EIIA component: AFK67_14740.
  alpha-D-Glucose 6-phosphate <=> beta-D-Fructose 6-phosphate (R02740, EC 5.3.1.9). Catalysed by glucose-6-phosphate isomerase: pgi (AFK67_18550).
  alpha-D-Glucose 6-phosphate <=> D-Fructose 6-phosphate (R13199, EC 5.3.1.9). Catalysed by glucose-6-phosphate isomerase: pgi.
  D-Glucose 1-phosphate <=> ADP-glucose. ATP + D-Glucose 1-phosphate <=> Diphosphate + ADP-glucose (R00948, EC 2.7.7.27). Catalysed by glucose-1-phosphate adenylyltransferase: glgC (AFK67_19275).
  Arabinan => L-Arabinose. Arabinan + H2O <=> Arabinan + L-Arabinose (R01762, EC 3.2.1.55). Catalysed by alpha-L-arabinofuranosidase: AFK67_09440.
  D-Mannose => D-Mannose 6-phosphate. Protein N(pi)-phospho-L-histidine + D-Mannose <=> Protein histidine + D-Mannose 6-phosphate (R02630, EC 2.7.1.191). Catalysed by mannose PTS system EIIAB component: AFK67_11725; mannose PTS system EIIC component: AFK67_11730; mannose PTS system EIID component: AFK67_11735.
  GDP-L-fucose <=> GDP-4-dehydro-6-deoxy-D-mannose. GDP-L-fucose + NADP+ <=> GDP-4-dehydro-6-deoxy-D-mannose + NADPH + H+ (R05692, EC 1.1.1.271). Catalysed by GDP-L-fucose synthase: AFK67_13240.
  D-Fructose => D-Fructose 6-phosphate. ATP + D-Fructose <=> ADP + D-Fructose 6-phosphate (R00760, EC 2.7.1.4). Catalysed by fructokinase: AFK67_02430, AFK67_04860.
  D-Glucose => alpha-D-Glucose 6-phosphate. Protein N(pi)-phospho-L-histidine + D-Glucose <=> Protein histidine + alpha-D-Glucose 6-phosphate (R02738, EC 2.7.1.199). Catalysed by sugar PTS system EIIA component: AFK67_14740; glucose PTS system EIICB or EIICBA component: AFK67_08005; maltose/glucose PTS system EIICB component: AFK67_16495, AFK67_09295, AFK67_15155; glucose PTS system EIICBA or EIICB component: AFK67_05540.

Other genes on the map:
  wecC (AFK67_01255): UDP-N-acetyl-D-mannosamine dehydrogenase [K02472; EC 1.1.1.336]
  AFK67_13245: GDP-mannose 4,6-dehydratase [K01711; EC 4.2.1.47]

Modules complete in this genome:
  UDP-Glc biosynthesis, Glc => UDP-Glc (M00549)
  UDP-Gal biosynthesis, Gal => UDP-Gal (M00554)
  UDP-GlcNAc biosynthesis, prokaryotes, Fru-6P => UDP-GlcNAc (M00909)
  UDP-MurNAc biosynthesis, Fru-6P => UDP-MurNAc (M00995)
  UDP-GlcA/GalA biosynthesis, UDP-Glc => UDP-GlcA => UDP-GalA (M00999)
  GDP-Man biosynthesis, Fru-6P => GDP-Man (M01000)
